Organism: Galdieria sulphuraria
Source: MapMan bin assignment (Mercator4 X4, Ensembl Plants 39)

Genes assigned to this bin (2):
- Gasu_27720 (transducin family protein / WD-40 repeat family protein)
- Gasu_36350 (transducin family protein / WD-40 repeat family protein)

MapMan bin: Vesicle trafficking > Coat protein II (COPII) coatomer machinery > coat protein complex > Sec13 scaffolding component
Identifier: 22.4.1.1
Parent bin: Vesicle trafficking > Coat protein II (COPII) coatomer machinery > coat protein complex
